Oxidative phosphorylation in Nocardioides dokdonensis FR1436

Class: Energy metabolism. Proteins placed by automatic annotation (unreviewed entries).

Member: cytochrome-c oxidase (EC 7.1.1.9). Genes: ctaD (I601_2649, A0A1A9GNP4)
  4 Fe(II)-[cytochrome c] + O2 + 8 H(+)(in) = 4 Fe(III)-[cytochrome c] + 2 H2O + 4 H(+)(out) [RHEA:11436]
